UMP biosynthesis via de novo pathway in Chryseobacterium taeanense

Class: Pyrimidine metabolism. Proteins placed by automatic annotation (unreviewed entries).

Sub-pathway: (S)-dihydroorotate from bicarbonate
Step 1 of 3: carbamoyl-phosphate synthase (glutamine-hydrolyzing) (EC 6.3.5.5); glutaminase (EC 3.5.1.2). Genes: carA (SAMN05421846_1028, A0A1G8F5J4)
  hydrogencarbonate + L-glutamine + 2 ATP + H2O = carbamoyl phosphate + L-glutamate + 2 ADP + phosphate + 2 H(+) [RHEA:18633]
  L-glutamine + H2O = L-glutamate + NH4(+) [RHEA:15889]
Step 1 of 3: carbamoyl-phosphate synthase (glutamine-hydrolyzing) (EC 6.3.5.5); carbamoyl-phosphate synthase (ammonia) (EC 6.3.4.16). Genes: carB (SAMN05421846_1029, A0A1G8F663)
  hydrogencarbonate + L-glutamine + 2 ATP + H2O = carbamoyl phosphate + L-glutamate + 2 ADP + phosphate + 2 H(+) [RHEA:18633]
  hydrogencarbonate + NH4(+) + 2 ATP = carbamoyl phosphate + 2 ADP + phosphate + 2 H(+) [RHEA:18029]
Step 2 of 3: aspartate carbamoyltransferase (EC 2.1.3.2). Genes: pyrB (SAMN05421846_1027, A0A1G8F5N6)
  carbamoyl phosphate + L-aspartate = N-carbamoyl-L-aspartate + phosphate + H(+) [RHEA:20013]

Sub-pathway: orotate from (S)-dihydroorotate (quinone route)
Step 1 of 1: dihydroorotate dehydrogenase (quinone) (EC 1.3.5.2). Genes: pyrD (SAMN05421846_10860, A0A1G8KUA0)
  (S)-dihydroorotate + a quinone = orotate + a quinol [RHEA:30187]

Sub-pathway: UMP from orotate
Step 1 of 2: orotate phosphoribosyltransferase (EC 2.4.2.10). Genes: pyrE (SAMN05421846_101280, A0A1G8DRN6)
  orotidine 5'-phosphate + diphosphate = orotate + 5-phospho-alpha-D-ribose 1-diphosphate [RHEA:10380]
